Pathway: Valine, leucine and isoleucine biosynthesis - Streptococcus sanguinis
KEGG pathway ssa00290
Organism: Streptococcus sanguinis (Prokaryotes > Bacteria > Bacilli > Streptococcus)
The steps and any description are KEGG's general ones. This genome's genes are matched to them by orthology.
Class: Metabolism > Amino acid metabolism

[Valine/isoleucine biosynthesis, pyruvate => valine / 2-oxobutanoate => isoleucine (module M00019, complete in this genome)]
(1) Pyruvate => (S)-2-Acetolactate. (S)-2-Acetolactate + CO2 <=> 2 Pyruvate (R00226, EC 2.2.1.6). Catalysed by acetolactate synthase I/II/III large subunit: ilvB (SSA_1970); acetolactate synthase I/III small subunit: ilvN (SSA_1969).
(2) (S)-2-Acetolactate <=> 3-Hydroxy-3-methyl-2-oxobutanoic acid (R05071, EC 1.1.1.86). Catalysed by ketol-acid reductoisomerase: ilvC (SSA_1968).
(3) 3-Hydroxy-3-methyl-2-oxobutanoic acid <=> (R)-2,3-Dihydroxy-3-methylbutanoate. (R)-2,3-Dihydroxy-3-methylbutanoate + NADP+ <=> 3-Hydroxy-3-methyl-2-oxobutanoic acid + NADPH + H+ (R04440, EC 1.1.1.86). Catalysed by ketol-acid reductoisomerase: ilvC.
Alternative to steps 2-3: (S)-2-Acetolactate => (R)-2,3-Dihydroxy-3-methylbutanoate. (R)-2,3-Dihydroxy-3-methylbutanoate + NADP+ <=> (S)-2-Acetolactate + NADPH + H+ (R04439, EC 1.1.1.86). Catalysed by ketol-acid reductoisomerase: ilvC.
(4) (R)-2,3-Dihydroxy-3-methylbutanoate => 3-Methyl-2-oxobutanoic acid. (R)-2,3-Dihydroxy-3-methylbutanoate <=> 3-Methyl-2-oxobutanoic acid + H2O (R04441, EC 4.2.1.9). Catalysed by dihydroxy-acid dehydratase: ilvD (SSA_2286).
(5) 3-Methyl-2-oxobutanoic acid => L-Valine. L-Valine + 2-Oxoglutarate <=> 3-Methyl-2-oxobutanoic acid + L-Glutamate (R01214, EC 2.6.1.42). Catalysed by branched-chain amino acid aminotransferase: ilvE (SSA_1225).
(6) New starting compound: 2-Oxobutanoate => (S)-2-Aceto-2-hydroxybutanoate. Pyruvate + 2-Oxobutanoate <=> (S)-2-Aceto-2-hydroxybutanoate + CO2 (R08648, EC 2.2.1.6). Catalysed by acetolactate synthase I/II/III large subunit: ilvB; acetolactate synthase I/III small subunit: ilvN.
(7) (S)-2-Aceto-2-hydroxybutanoate <=> (R)-3-Hydroxy-3-methyl-2-oxopentanoate (R05069, EC 1.1.1.86). Catalysed by ketol-acid reductoisomerase: ilvC.
(8) (R)-3-Hydroxy-3-methyl-2-oxopentanoate <=> (R)-2,3-Dihydroxy-3-methylpentanoate. (R)-2,3-Dihydroxy-3-methylpentanoate + NADP+ <=> (R)-3-Hydroxy-3-methyl-2-oxopentanoate + NADPH + H+ (R05068, EC 1.1.1.86). Catalysed by ketol-acid reductoisomerase: ilvC.
(9) (R)-2,3-Dihydroxy-3-methylpentanoate => (S)-3-Methyl-2-oxopentanoic acid. (R)-2,3-Dihydroxy-3-methylpentanoate <=> (S)-3-Methyl-2-oxopentanoic acid + H2O (R05070, EC 4.2.1.9). Catalysed by dihydroxy-acid dehydratase: ilvD.
(10) (S)-3-Methyl-2-oxopentanoic acid => L-Isoleucine. L-Isoleucine + 2-Oxoglutarate <=> (S)-3-Methyl-2-oxopentanoic acid + L-Glutamate (R02199, EC 2.6.1.42). Catalysed by branched-chain amino acid aminotransferase: ilvE.

[Leucine biosynthesis, 2-oxoisovalerate => 2-oxoisocaproate (module M00432, complete in this genome)]
(1) 3-Methyl-2-oxobutanoic acid + Acetyl-CoA => alpha-Isopropylmalate. alpha-Isopropylmalate + CoA <=> Acetyl-CoA + 3-Methyl-2-oxobutanoic acid + H2O (R01213, EC 2.3.3.13). Catalysed by 2-isopropylmalate synthase: leuA (SSA_0975).
(2) alpha-Isopropylmalate <=> (2R,3S)-3-Isopropylmalate. alpha-Isopropylmalate <=> 2-Isopropylmaleate + H2O (R03968, EC 4.2.1.33). Catalysed by 3-isopropylmalate/(R)-2-methylmalate dehydratase large subunit: leuC (SSA_0980); 3-isopropylmalate/(R)-2-methylmalate dehydratase small subunit: leuD (SSA_0981). Then: (2R,3S)-3-Isopropylmalate <=> 2-Isopropylmaleate + H2O (R04001, EC 4.2.1.33). Catalysed by 3-isopropylmalate/(R)-2-methylmalate dehydratase large subunit: leuC; 3-isopropylmalate/(R)-2-methylmalate dehydratase small subunit: leuD.
(3) (2R,3S)-3-Isopropylmalate => 4-Methyl-2-oxopentanoate. (2R,3S)-3-Isopropylmalate + NAD+ <=> (2S)-2-Isopropyl-3-oxosuccinate + NADH + H+ (R04426, EC 1.1.1.85). Catalysed by 3-isopropylmalate dehydrogenase: leuB (SSA_0977). Then: 4-Methyl-2-oxopentanoate + CO2 <=> (2S)-2-Isopropyl-3-oxosuccinate (R01652). Non-enzymatic.

[Isoleucine biosynthesis, pyruvate => 2-oxobutanoate (module M00535, partly present)]
(1) Pyruvate => (R)-2-Methylmalate. Reaction R07399. No gene is listed for this step.
(2) (R)-2-Methylmalate => 2-Methylmaleate. (R)-2-Methylmalate <=> 2-Methylmaleate + H2O (R03896, EC 4.2.1.35). Catalysed by 3-isopropylmalate/(R)-2-methylmalate dehydratase large subunit: leuC; 3-isopropylmalate/(R)-2-methylmalate dehydratase small subunit: leuD.
(3) 2-Methylmaleate => D-erythro-3-Methylmalate. 2-Methylmaleate + H2O <=> D-erythro-3-Methylmalate (R03898, EC 4.2.1.35). Catalysed by 3-isopropylmalate/(R)-2-methylmalate dehydratase large subunit: leuC; 3-isopropylmalate/(R)-2-methylmalate dehydratase small subunit: leuD.
(4) D-erythro-3-Methylmalate => 2-Oxobutanoate. 2-Oxobutanoate + CO2 + NADH + H+ <=> D-erythro-3-Methylmalate + NAD+ (R00994, EC 1.1.1.85). Catalysed by 3-isopropylmalate dehydrogenase: leuB.

[Further reactions]
L-Threonine => 2-Oxobutanoate. L-Threonine <=> 2-Oxobutanoate + Ammonia (R00996, EC 4.3.1.19). Catalysed by threonine dehydratase: ilvA (SSA_1967).
3-Methyl-2-oxobutanoic acid <=> L-Valine. L-Valine + Pyruvate <=> 3-Methyl-2-oxobutanoic acid + L-Alanine (R01215, EC 2.6.1.66). Catalysed by alanine-synthesizing transaminase: SSA_0564.
L-Leucine <=> 4-Methyl-2-oxopentanoate. L-Leucine + 2-Oxoglutarate <=> 4-Methyl-2-oxopentanoate + L-Glutamate (R01090, EC 2.6.1.42). Catalysed by branched-chain amino acid aminotransferase: ilvE.

[Compounds on the reference map, across all species]
Pyruvate; Acetyl-CoA; 2-Oxobutanoate; L-Leucine; 3-Methyl-2-oxobutanoic acid; L-Valine; L-Threonine; 4-Methyl-2-oxopentanoate; L-Isoleucine; (S)-3-Methyl-2-oxopentanoic acid; 2-Methylmaleate; alpha-Isopropylmalate; (R)-2-Methylmalate; 2-Isopropylmaleate; 3-Hydroxy-3-methyl-2-oxobutanoic acid; (2S)-2-Isopropyl-3-oxosuccinate; (R)-2,3-Dihydroxy-3-methylbutanoate; (2R,3S)-3-Isopropylmalate; (S)-2-Aceto-2-hydroxybutanoate; (R)-2,3-Dihydroxy-3-methylpentanoate; (S)-2-Acetolactate; D-erythro-3-Methylmalate; (R)-3-Hydroxy-3-methyl-2-oxopentanoate

[Modules complete in this genome]
Valine/isoleucine biosynthesis, pyruvate => valine / 2-oxobutanoate => isoleucine (M00019)
Isoleucine biosynthesis, threonine => 2-oxobutanoate => isoleucine (M00570)
Leucine biosynthesis, 2-oxoisovalerate => 2-oxoisocaproate (M00432)

[Related pathways]
Glycine, serine and threonine metabolism; Valine, leucine and isoleucine degradation; Pyruvate metabolism
